Carbohydrate metabolism > nucleotide sugar biosynthesis > GDP-L-fucose biosynthesis
Lupinus albus, MapMan bin assignment (PLAZA 5.0)

Identifier: 3.13.2
Parent bin: Carbohydrate metabolism > nucleotide sugar biosynthesis
Child terms with annotated genes: Carbohydrate metabolism > nucleotide sugar biosynthesis > GDP-L-fucose biosynthesis > de novo biosynthesis (3); Carbohydrate metabolism > nucleotide sugar biosynthesis > GDP-L-fucose biosynthesis > salvage biosynthesis (1)

Carbohydrate metabolism > nucleotide sugar biosynthesis > GDP-L-fucose biosynthesis > de novo biosynthesis (3):
Lalb_Chr05g0212431 Lalb_Chr19g0124141 Lalb_Chr16g0377551

Carbohydrate metabolism > nucleotide sugar biosynthesis > GDP-L-fucose biosynthesis > salvage biosynthesis (1):
- Lalb_Chr04g0261441
